Organism: Pseudanabaena PCC 7367, genome GCF_000317065.1 (Cyanobacteriota); 6 of 11 orthologous groups of one pathway present.

- ThiC, 4-amino-2-methyl-5-hydroxymethylpyrimidine (HMP) synthase ThiC (COG0422; EC 4.1.99.17): PSE7367_RS09050 (WP_015165062.1, 463 aa)
- ThiD, Hydroxymethylpyrimidine/phosphomethylpyrimidine kinase (COG0351; EC 2.7.1.49;EC 2.7.4.7): PSE7367_RS02405 (WP_015163770.1, 269 aa)
- ThiS, Sulfur carrier protein ThiS (COG2104): PSE7367_RS15505 (WP_041698542.1, 70 aa)
- ThiE, Thiamine monophosphate synthase (COG0352; EC 2.5.1.3): PSE7367_RS09810 (WP_051037930.1, 217 aa)
- ThiG, Thiazole synthase ThiGH, ThiG subunit (COG2022; EC 2.8.1.10): PSE7367_RS02060 (WP_015163704.1, 294 aa)
- ThiL, Thiamine monophosphate kinase (COG0611; EC 2.7.4.16): PSE7367_RS01500 (WP_015163593.1, 316 aa)
Not found in this genome: ThiI (COG0301), ThiH (COG1060), ThiM (COG2145), ThiN (COG1564), ThiR (COG1992)

Pathway or system: Thiamine biosynthesis.
